Organism: Saccharum spontaneum
Source: MapMan bin assignment (PLAZA 5.0)

Subunit alpha (4):
Sspon.05G0014950-1A, Sspon.05G0014950-2B, Sspon.05G0014950-4D, Sspon.05G0014950-3C

Subunit beta (4):
Sspon.01G0024250-1A, Sspon.02G0031490-1A, Sspon.02G0031490-2B, Sspon.02G0031490-3C

MapMan bin: Lipid metabolism > fatty acid biosynthesis > acetyl-CoA generation > plastidial pyruvate dehydrogenase complex > E1 pyruvate dehydrogenase subcomplex
Identifier: 5.1.2.2.1
Parent bin: Lipid metabolism > fatty acid biosynthesis > acetyl-CoA generation > plastidial pyruvate dehydrogenase complex
Child terms with annotated genes: Lipid metabolism > fatty acid biosynthesis > acetyl-CoA generation > plastidial pyruvate dehydrogenase complex > E1 pyruvate dehydrogenase subcomplex > subunit alpha (4); Lipid metabolism > fatty acid biosynthesis > acetyl-CoA generation > plastidial pyruvate dehydrogenase complex > E1 pyruvate dehydrogenase subcomplex > subunit beta (4)
